Isopentenyl diphosphate biosynthesis via DXP pathway in Alistipes timonensis JC136

Class: Isoprenoid biosynthesis. Proteins placed by automatic annotation (unreviewed entries).

Sub-pathway: isopentenyl diphosphate from 1-deoxy-D-xylulose 5-phosphate
Step 1 of 6: 1-deoxy-D-xylulose-5-phosphate reductoisomerase (EC 1.1.1.267). Genes: dxr (SAMN05444145_105180, A0A1H4D7Q0)
  2-C-methyl-D-erythritol 4-phosphate + NADP(+) = 1-deoxy-D-xylulose 5-phosphate + NADPH + H(+) [RHEA:13717]
Step 2 of 6: 2-C-methyl-D-erythritol 4-phosphate cytidylyltransferase (EC 2.7.7.60). Genes: ispD (SAMN05444145_102191, A0A1H3ZFC7)
  2-C-methyl-D-erythritol 4-phosphate + CTP + H(+) = 4-CDP-2-C-methyl-D-erythritol + diphosphate [RHEA:13429]
Step 3 of 6: 4-(cytidine 5'-diphospho)-2-C-methyl-D-erythritol kinase (EC 2.7.1.148). Genes: ispE (SAMN05444145_102169, A0A1H3ZCL1)
  4-CDP-2-C-methyl-D-erythritol + ATP = 4-CDP-2-C-methyl-D-erythritol 2-phosphate + ADP + H(+) [RHEA:18437]
Step 4 of 6: 2-C-methyl-D-erythritol 2,4-cyclodiphosphate synthase (EC 4.6.1.12). Genes: ispF (SAMN05444145_101105, A0A1H3X4J2)
  4-CDP-2-C-methyl-D-erythritol 2-phosphate = 2-C-methyl-D-erythritol 2,4-cyclic diphosphate + CMP [RHEA:23864]
Step 5 of 6: (E)-4-hydroxy-3-methylbut-2-enyl-diphosphate synthase (flavodoxin) (EC 1.17.7.3). Genes: ispG (SAMN05444145_10355, A0A1H4ALL2)
  (2E)-4-hydroxy-3-methylbut-2-enyl diphosphate + oxidized [flavodoxin] + H2O + 2 H(+) = 2-C-methyl-D-erythritol 2,4-cyclic diphosphate + reduced [flavodoxin] [RHEA:43604]
Step 6 of 6: 4-hydroxy-3-methylbut-2-enyl diphosphate reductase (EC 1.17.7.4). Genes: ispH (SAMN05444145_103168, A0A1H4AZG5)
  isopentenyl diphosphate + 2 oxidized [2Fe-2S]-[ferredoxin] + H2O = (2E)-4-hydroxy-3-methylbut-2-enyl diphosphate + 2 reduced [2Fe-2S]-[ferredoxin] + 2 H(+) [RHEA:24488]
  dimethylallyl diphosphate + 2 oxidized [2Fe-2S]-[ferredoxin] + H2O = (2E)-4-hydroxy-3-methylbut-2-enyl diphosphate + 2 reduced [2Fe-2S]-[ferredoxin] + 2 H(+) [RHEA:24825]
